A KEGG organism pathway
Organism: Microbacterium lemovicicum (Prokaryotes > Bacteria > Actinomycetota > Microbacterium)
Genes are placed on KEGG's reference pathway by orthology. The organism may not use every step.

Genes
* CVS47_03340: hypothetical protein [K24915]
* uidA_2 (CVS47_02829): Beta-glucuronidase [K01195; EC 3.2.1.31]
* CVS47_00653: Beta-N-acetylhexosaminidase [K12373; EC 3.2.1.52]

Name of this pathway: Lysosome - Microbacterium lemovicicum
KEGG pathway mlv04142
Class: Cellular Processes > Transport and catabolism

Lysosomes are membrane-delimited organelles in animal cells serving as the cell's main digestive compartment to which all sorts of macromolecules are delivered for degradation. They contain more than 40 hydrolases in an acidic environment (pH of about 5). After synthesis in the ER, lysosomal enzymes are decorated with mannose-6-phosphate residues, which are recognized by mannose-6-phosphate receptors in the trans-Golgi network. They are packaged into clathrin-coated vesicles and are transported to late endosomes. Substances for digestion are acquired by the lysosomes via a series of processes including endocytosis, phagocytosis, and autophagy.
